L-arginine biosynthesis in Agrococcus jenensis

Class: Amino-acid biosynthesis. Proteins placed by automatic annotation (unreviewed entries).

Sub-pathway: N(2)-acetyl-L-ornithine from L-glutamate
Step 1 of 4: amino-acid N-acetyltransferase (EC 2.3.1.1); glutamate N-acetyltransferase (EC 2.3.1.35). Genes: argJ (EDD26_1961, A0A3N2AU74)
  L-glutamate + acetyl-CoA = N-acetyl-L-glutamate + CoA + H(+) [RHEA:24292]
  N(2)-acetyl-L-ornithine + L-glutamate = N-acetyl-L-glutamate + L-ornithine [RHEA:15349]
Step 2 of 4: acetylglutamate kinase (EC 2.7.2.8). Genes: argB (EDD26_1962, A0A3N2AU76)
  N-acetyl-L-glutamate + ATP = N-acetyl-L-glutamyl 5-phosphate + ADP [RHEA:14629]
Step 3 of 4: N-acetyl-gamma-glutamyl-phosphate reductase (EC 1.2.1.38). Genes: argC (EDD26_1960, A0A3N2AUF4)
  N-acetyl-L-glutamate 5-semialdehyde + phosphate + NADP(+) = N-acetyl-L-glutamyl 5-phosphate + NADPH + H(+) [RHEA:21588]

Sub-pathway: carbamoyl phosphate from bicarbonate
Step 1 of 1: carbamoyl-phosphate synthase (glutamine-hydrolyzing) (EC 6.3.5.5). Genes: carA (EDD26_2466, A0A3N2AVM2)
  hydrogencarbonate + L-glutamine + 2 ATP + H2O = carbamoyl phosphate + L-glutamate + 2 ADP + phosphate + 2 H(+) [RHEA:18633]
  L-glutamine + H2O = L-glutamate + NH4(+) [RHEA:15889]
Step 1 of 1: carbamoyl-phosphate synthase (glutamine-hydrolyzing) (EC 6.3.5.5); carbamoyl-phosphate synthase (ammonia) (EC 6.3.4.16). Genes: carB (EDD26_2465, A0A3N2AVL4)
  hydrogencarbonate + L-glutamine + 2 ATP + H2O = carbamoyl phosphate + L-glutamate + 2 ADP + phosphate + 2 H(+) [RHEA:18633]
  hydrogencarbonate + NH4(+) + 2 ATP = carbamoyl phosphate + 2 ADP + phosphate + 2 H(+) [RHEA:18029]

Sub-pathway: L-arginine from L-ornithine and carbamoyl phosphate
Step 2 of 3: argininosuccinate synthase (EC 6.3.4.5). Genes: argG (EDD26_0644, A0A3N2AQT8)
  L-citrulline + L-aspartate + ATP = 2-(N(omega)-L-arginino)succinate + AMP + diphosphate + H(+) [RHEA:10932]
Step 3 of 3: argininosuccinate lyase (EC 4.3.2.1). Genes: argH (EDD26_1964, A0A3N2AU72)
  2-(N(omega)-L-arginino)succinate = fumarate + L-arginine [RHEA:24020]
